Target: A0A8I5Y5V8
Organism: Rattus norvegicus (translated from human by orthology)
Evidence: text mining, prediction, high-throughput screens or automatic expansion of pathway diagrams; not curated as such by hand
Identifier: A0A8I5Y5V8

Text-mined or predicted regulation:
1. Transcription factors without a cited paper, each regulates transcription of A0A8I5Y5V8: A0A8I5ZJF5, A0A8I5ZRK7, A6K2T4, Atf4, Irf3, Klf1, Nfya, Nfyb, Pou2f1, Sp2, Terf2 [ReMap, DoRothEA confidence D]; A0A8I6ASJ8, Taf1 [ENCODE-proximal]; E2f4, Egr1, Fos, Foxp1, Hnf4a, Runx1, Tfap2c [PAZAR, DoRothEA confidence D]; Ets1 [HOCOMOCO, PAZAR, DoRothEA confidence C]